Organism: Denitratisoma oestradiolicum. Proteins placed by automatic annotation (unreviewed entries).

Member: lipid IVA 3-deoxy-D-manno-octulosonic acid transferase (EC 2.4.99.12). Genes: waaA (DENOEST_0267, A0A6S6XX66)
  lipid IVA (E. coli) + CMP-3-deoxy-beta-D-manno-octulosonate = alpha-Kdo-(2->6)-lipid IVA (E. coli) + CMP + H(+) [RHEA:28066]

Pathway: LPS core biosynthesis (bacterial outer membrane biogenesis) in Denitratisoma oestradiolicum.
